EMBL GEMs Aliiroseovarius crassostreae CV919 312: Fatty acid activation
Organism: Aliiroseovarius crassostreae CV919 312
3 reactions and 3 genes.
The model file names no subsystems; reactions are grouped by the subsystem or pathway that their identifiers have in BiGG, VMH, KEGG or MetaCyc, so a group may be only a fragment of its pathway.

- ATP + CoA + Hexadecanoate (n-C16:0) → AMP + Palmitoyl-CoA (n-C16:0CoA) + Diphosphate in the cytosol. Fatty acid  CoA ligase  hexadecanoate (EC 6.2.1.3), encoded by WP_055188883.1 or WP_055190510.1 or WP_055192735.1.
- ATP + CoA + Hexadecenoate (n-C16:1) → AMP + Hexadecenoyl-CoA (n-C16:1CoA) + Diphosphate in the cytosol. Fatty acid  CoA ligase  hexadecenoate, encoded by WP_055188883.1 or WP_055190510.1.
- ATP + CoA + Octadecenoate (n-C18:1) → AMP + Octadecenoyl-CoA (n-C18:1CoA) + Diphosphate in the cytosol. Fatty acid  CoA ligase  octadecenoate, encoded by WP_055188883.1 or WP_055190510.1.